# Rab3il1
Organism: Mus musculus (translated from human by orthology)
Identifier: Q8VDV3
Protein name: Guanine nucleotide exchange factor for Rab-3A

Regulation collected from pathway and interaction resources:
Phosphorylation at Ser169 by Cdk5 [PhosphoSite]
Phosphorylation at Ser180 by Cdk5 [PhosphoSite]